Hydrogen sulfide biosynthesis in Rhodoplanes elegans

Class: Sulfur metabolism. Proteins placed by automatic annotation (unreviewed entries).

Sub-pathway: sulfite from sulfate
Step 1 of 3: sulfate adenylyltransferase (EC 2.7.7.4); adenylyl-sulfate kinase (EC 2.7.1.25). Genes: cysN (CH338_02485, A0A327KTD0)
  sulfate + ATP + H(+) = adenosine 5'-phosphosulfate + diphosphate [RHEA:18133]
  adenosine 5'-phosphosulfate + ATP = 3'-phosphoadenylyl sulfate + ADP + H(+) [RHEA:24152]
